A KEGG organism pathway
Organism: Thalassomonas actiniarum (Prokaryotes > Bacteria > other Gammaproteobacteria > Thalassomonas)
Genes are placed on KEGG's reference pathway by orthology. The organism may not use every step.

Genes
- secY (SG35_026435): preprotein translocase subunit SecY [K03076]
- secE (SG35_026650): preprotein translocase subunit SecE [K03073]
- secG (SG35_011695): preprotein translocase subunit SecG [K03075]
- secD (SG35_025415): protein translocase subunit SecD [K03072]
- secD (SG35_005335): protein translocase subunit SecD [K03072]
- secF (SG35_025410): protein translocase subunit SecF [K03074]
- secF (SG35_005340): protein translocase subunit SecF [K03074]
- yajC (SG35_005330): preprotein translocase subunit YajC [K03210]
- yidC (SG35_028515): membrane protein insertase YidC [K03217]
- secA (SG35_024810): preprotein translocase subunit SecA [K03070; EC 7.4.2.8]
- secB (SG35_002110): protein-export chaperone SecB [K03071]
- ffh (SG35_005745): signal recognition particle protein [K03106; EC 3.6.5.4]
- ffs (SG35_020185): signal recognition particle sRNA small type [K01983]
- ftsY (SG35_028080): signal recognition particle-docking protein FtsY [K03110]
- tatA (SG35_028050): Sec-independent protein translocase subunit TatA [K03116]
- tatB (SG35_028045): Sec-independent protein translocase subunit TatB [K03117]
- tatC (SG35_028040): twin-arginine translocase subunit TatC [K03118]
- lepB (SG35_020230): signal peptidase I [K03100; EC 3.4.21.89]
- lepB (SG35_005055): signal peptidase I [K03100; EC 3.4.21.89]
- lspA (SG35_022200): signal peptidase II [K03101; EC 3.4.23.36]

The pathway described above: Protein export - Thalassomonas actiniarum
KEGG pathway tact03060
Class: Genetic Information Processing > Folding, sorting and degradation
